Protein modification > protein folding
Spirodela polyrhiza, MapMan bin assignment (MapMan store resource 545)

Identifier: 18.13
Parent bin: Protein modification
Child terms with annotated genes: Protein modification > protein folding > protein folding catalyst (Cyclophilin) (15); Protein modification > protein folding > protein folding catalyst (FKBP) (19); Protein modification > protein folding > nascent polypeptide chaperone (TF) (1); Protein modification > protein folding > peptidyl-prolyl isomerase (Parvulin) (3)

Protein modification > protein folding > protein folding catalyst (Cyclophilin) (15):
- spipo9g0020500
- spipo4g0015200
- spipo27g0006200
- spipo21g0005200
- spipo1g0064300
- spipo0g0001800
- spipo0g0068900
- spipo14g0058700
- spipo9g0059800
- spipo22g0018500
- spipo5g0050100
- spipo19g0019100
- spipo1g0024300
- spipo11g0041900
- spipo1g0093400

Protein modification > protein folding > protein folding catalyst (FKBP) (19):
spipo13g0030000, spipo13g0058100, spipo15g0008300, spipo15g0026100, spipo1g0053800, spipo1g0094900, spipo1g0106200, spipo23g0010300, spipo23g0015100, spipo2g0112800, spipo32g0008700, spipo4g0014500, spipo4g0088800, spipo5g0020900, spipo5g0027500, spipo7g0051000, spipo7g0051100, spipo9g0013300, spipo9g0067500

Protein modification > protein folding > nascent polypeptide chaperone (TF) (1):
- spipo12g0028800

Protein modification > protein folding > peptidyl-prolyl isomerase (Parvulin) (3):
- spipo16g0021900
- spipo3g0021300
- spipo4g0026500
